MapMan bin: Protein homeostasis > proteolysis > serine-type peptidase activities > S1-class protease (Deg)
Species: Punica granatum
Database: MapMan bin assignment (PLAZA 5.0)
Identifier: 19.4.2.3
Parent bin: Protein homeostasis > proteolysis > serine-type peptidase activities

Genes assigned to this bin (9):
PGR004G1736, PGR031G0308, PGR031G3228, PGR042G0490, PGR044G1603, PGR119G0738, PGR142G1186, PGR142G3003, PGR142G3635
